AMP biosynthesis via salvage pathway in Saccharopolyspora rhizosphaerae

Class: Purine metabolism. Proteins placed by automatic annotation (unreviewed entries).

Sub-pathway: AMP from ADP
Step 1 of 1: adenylate kinase (EC 2.7.4.3). Genes: adk (EIL87_25125, A0A3R8NTK6)
  AMP + ATP = 2 ADP [RHEA:12973]

Sub-pathway: AMP from adenine
Step 1 of 1: adenine phosphoribosyltransferase (EC 2.4.2.7). Genes: apt (EIL87_08300, A0A426JYK2)
  AMP + diphosphate = 5-phospho-alpha-D-ribose 1-diphosphate + adenine [RHEA:16609]
